Organism: Salvia bowleyana
Source: MapMan bin assignment (PLAZA 5.0)

Subgroup 1 (5):
SalBow5G4663, SalBow6G1831, SalBow2G0632, SalBow5G1305, SalBow3G2807

Subgroup 2 (9):
SalBow6G1975, SalBow3G2287, SalBow4G2705, SalBow3G1761, SalBow4G0071, SalBow2G2844, SalBow8G3288, SalBow1G3310, SalBow7G3295

MapMan bin: Cell cycle organisation > cell cycle control > cyclin-dependent regulation > cyclin-dependent protein kinase inhibitor activities
Identifier: 13.1.1.3
Parent bin: Cell cycle organisation > cell cycle control > cyclin-dependent regulation
Child terms with annotated genes: Cell cycle organisation > cell cycle control > cyclin-dependent regulation > cyclin-dependent protein kinase inhibitor activities > inhibitor (KRP/ICK) (5); Cell cycle organisation > cell cycle control > cyclin-dependent regulation > cyclin-dependent protein kinase inhibitor activities > inhibitor (SIM) (9)
